One subsystem of EMBL GEMs Mycoplasma feriruminatoris G5847, a genome-scale metabolic model of Mycoplasma feriruminatoris G5847: 9 reactions.
The model file names no subsystems; reactions are grouped by the subsystem or pathway that their identifiers have in BiGG, VMH, KEGG or MetaCyc, so a group may be only a fragment of its pathway.

reaction | equation | compartment | EC | gene rule | PMID
FASm220 | 3 H+ + (S)-Methylmalonyl-CoA + 2 NADPH + Arachidic acid → CO2 + CoA + H2O + 2 NADP+ + Methyl behenic acid | cytosol | - | - | -
FASm240 | 3 H+ + (S)-Methylmalonyl-CoA + 2 NADPH + Methyl behenic acid → CO2 + CoA + H2O + 2 NADP+ + Dimethyl lignoceric acid | cytosol | - | - | -
FASm260 | 3 H+ + (S)-Methylmalonyl-CoA + 2 NADPH + Dimethyl lignoceric acid → CO2 + CoA + H2O + 2 NADP+ + Tri-methyl hexacosanoate | cytosol | - | - | -
FASm280 | 3 H+ + (S)-Methylmalonyl-CoA + 2 NADPH + Tri-methyl hexacosanoate → CO2 + CoA + H2O + 2 NADP+ + Tetra-methyl octacosanoate | cytosol | - | - | -
PDIMAS | 2 H+ + 2 Tetra-methyl octacosanoate + Phthiocerol A → 2 H2O + Phthiocerol dimycocerosate A (Mtb) | cytosol | - | - | -
PREPTHS | 14 H+ + 2 Malonyl-CoA + 2 (S)-Methylmalonyl-CoA + 10 NADPH + Eicosanoyl-ACP (n-C20:0) → 2 CO2 + 4 CoA + 5 H2O + 10 NADP+ + Phthiocerol precursor bound ACP | cytosol | - | - | -
PREPHACPH | H2O + Phthiocerol precursor bound ACP → Acyl carrier protein + H+ + Phthiocerol precursor | cytosol | - | - | -
PHTHDLS | H+ + Phthiocerol precursor → CO2 + Phthiodolone | cytosol | - | - | -
PHTHS | S-Adenosyl-L-methionine + NADPH + Phthiodolone → S-Adenosyl-L-homocysteine + NADP+ + Phthiocerol A | cytosol | - | - | -

Subsystem: Membrane Metabolism